Pathway: Carbapenem biosynthesis - Yersinia rohdei
KEGG pathway yro00332
Organism: Yersinia rohdei (Prokaryotes > Bacteria > Enterobacteria > Yersinia)
Derived from the reference map by orthology, which does not show that the pathway is active here.
Class: Metabolism > Biosynthesis of other secondary metabolites

Carbapenems are broad-spectrum beta-lactam antibiotics, which are often considered as the antibiotics of last resort. A naturally occurring carbapenem, thienamycin, was first discovered in Streptomyces cattleya. This diagram shows how a simple carbapenem, carbapenem-3-carboxylate, is synthesized from malonyl-CoA and pyrroline-5-carboxylate. For structurally complex carbapenems, such as thienamycin, olivanic acid, epi-thienamycin and carbapenems of the OA-6129 group, uncertainty remains about the mechanism and timing for the inversion of the C-5 carbapenam bridgehead, the desaturation of the C-2/C-3 bond and the attachment of the C-2 and C-6 side chains.

## Reactions
- L-Glutamate => L-Glutamyl 5-phosphate. ATP + L-Glutamate <=> ADP + L-Glutamyl 5-phosphate (R00239, EC 2.7.2.11). Catalysed by glutamate 5-kinase: proB (CH64_3522).
- L-Glutamyl 5-phosphate => L-Glutamate 5-semialdehyde. L-Glutamate 5-semialdehyde + Orthophosphate + NADP+ <=> L-Glutamyl 5-phosphate + NADPH + H+ (R03313, EC 1.2.1.41). Catalysed by glutamate-5-semialdehyde dehydrogenase: proA (CH64_3523).
